CDP-diacylglycerol biosynthesis in Malurus elegans

Class: Phospholipid metabolism. Proteins placed by automatic annotation (unreviewed entries).

Sub-pathway: CDP-diacylglycerol from sn-glycerol 3-phosphate
Step 3 of 3: phosphatidate cytidylyltransferase (EC 2.7.7.41). Genes: Cds2 (MALELE_R04015, A0A7K6GTL0)
  a 1,2-diacyl-sn-glycero-3-phosphate + CTP + H(+) = a CDP-1,2-diacyl-sn-glycerol + diphosphate [RHEA:16229]
  1-octadecanoyl-2-(9Z-octadecenoyl)-sn-glycero-3-phosphate + CTP + H(+) = 1-octadecanoyl-2-(9Z-octadecenoyl)-sn-glycero-3-cytidine-5'-diphosphate + diphosphate [RHEA:45664]
  1-octadecanoyl-2-(5Z,8Z,11Z,14Z-eicosatetraenoyl)-sn-glycero-3-phosphate + CTP + H(+) = 1-octadecanoyl-2-(5Z,8Z,11Z,14Z-eicosatetraenoyl)-sn-glycero-3-cytidine-5'-diphosphate + diphosphate [RHEA:45648]
  1-octadecanoyl-2-(9Z,12Z-octadecadienoyl)-sn-glycero-3-phosphate + CTP + H(+) = 1-octadecanoyl-2-(9Z,12Z-octadecadienoyl)-sn-glycero-3-cytidine-5'-diphosphate + diphosphate [RHEA:45660]
  1-hexadecanoyl-2-(5Z,8Z,11Z,14Z-eicosatetraenoyl)-sn-glycero-3-phosphate + CTP + H(+) = 1-hexadecanoyl-2-(5Z,8Z,11Z,14Z-eicosatetraenoyl)-sn-glycero-3-cytidine-5'-diphosphate + diphosphate [RHEA:45652]
  1,2-di-(5Z,8Z,11Z,14Z)-eicosatetraenoyl-sn-glycero-3-phosphate + CTP + H(+) = 1,2-di-(5Z,8Z,11Z,14Z-eicosatetraenoyl)-sn-glycero-3-cytidine-5'-diphosphate + diphosphate [RHEA:45656]
  1,2-di-(9Z-octadecenoyl)-sn-glycero-3-phosphate + CTP + H(+) = 1,2-di-(9Z-octadecenoyl)-sn-glycero-3-cytidine-5'-diphosphate + diphosphate [RHEA:45676]
  1-octadecanoyl-2-(4Z,7Z,10Z,13Z,16Z,19Z-docosahexaenoyl)-sn-glycero-3-phosphate + CTP + H(+) = 1-octadecanoyl-2-(4Z,7Z,10Z,13Z,16Z,19Z-docosahexaenoyl)-sn-glycero-3-cytidine-5'-diphosphate + diphosphate [RHEA:45668]
  1,2-di-(9Z,12Z-octadecadienoyl)-sn-glycero-3-phosphate + CTP + H(+) = 1,2-di-(9Z,12Z-octadecadienoyl)-sn-glycero-3-cytidine-5'-diphosphate + diphosphate [RHEA:45672]
Step 3 of 3: phosphatidate cytidylyltransferase (EC 2.7.7.41). Genes: Cds1 (MALELE_R07856, A0A7K6GSQ6)
  a 1,2-diacyl-sn-glycero-3-phosphate + CTP + H(+) = a CDP-1,2-diacyl-sn-glycerol + diphosphate [RHEA:16229]
  1,2-di-(9Z-octadecenoyl)-sn-glycero-3-phosphate + CTP + H(+) = 1,2-di-(9Z-octadecenoyl)-sn-glycero-3-cytidine-5'-diphosphate + diphosphate [RHEA:45676]
  1-octadecanoyl-2-(9Z,12Z-octadecadienoyl)-sn-glycero-3-phosphate + CTP + H(+) = 1-octadecanoyl-2-(9Z,12Z-octadecadienoyl)-sn-glycero-3-cytidine-5'-diphosphate + diphosphate [RHEA:45660]
  1-octadecanoyl-2-(4Z,7Z,10Z,13Z,16Z,19Z-docosahexaenoyl)-sn-glycero-3-phosphate + CTP + H(+) = 1-octadecanoyl-2-(4Z,7Z,10Z,13Z,16Z,19Z-docosahexaenoyl)-sn-glycero-3-cytidine-5'-diphosphate + diphosphate [RHEA:45668]
  1,2-di-(9Z,12Z-octadecadienoyl)-sn-glycero-3-phosphate + CTP + H(+) = 1,2-di-(9Z,12Z-octadecadienoyl)-sn-glycero-3-cytidine-5'-diphosphate + diphosphate [RHEA:45672]
  1-octadecanoyl-2-(5Z,8Z,11Z,14Z-eicosatetraenoyl)-sn-glycero-3-phosphate + CTP + H(+) = 1-octadecanoyl-2-(5Z,8Z,11Z,14Z-eicosatetraenoyl)-sn-glycero-3-cytidine-5'-diphosphate + diphosphate [RHEA:45648]
  1-hexadecanoyl-2-(5Z,8Z,11Z,14Z-eicosatetraenoyl)-sn-glycero-3-phosphate + CTP + H(+) = 1-hexadecanoyl-2-(5Z,8Z,11Z,14Z-eicosatetraenoyl)-sn-glycero-3-cytidine-5'-diphosphate + diphosphate [RHEA:45652]
  1,2-di-(5Z,8Z,11Z,14Z)-eicosatetraenoyl-sn-glycero-3-phosphate + CTP + H(+) = 1,2-di-(5Z,8Z,11Z,14Z-eicosatetraenoyl)-sn-glycero-3-cytidine-5'-diphosphate + diphosphate [RHEA:45656]
  1-octadecanoyl-2-(9Z-octadecenoyl)-sn-glycero-3-phosphate + CTP + H(+) = 1-octadecanoyl-2-(9Z-octadecenoyl)-sn-glycero-3-cytidine-5'-diphosphate + diphosphate [RHEA:45664]

Not placed at a step:
Other members. Genes: Tamm41 (MALELE_R12895, A0A7K6GYV4)
